FAD biosynthesis in Maribellus comscasis

Class: Cofactor biosynthesis. Proteins placed by automatic annotation (unreviewed entries).

Sub-pathway: FAD from FMN
Step 1 of 1: FAD synthase (EC 2.7.7.2); riboflavin kinase (EC 2.7.1.26). Genes: GM418_15045 (A0A6I6JXK9)
  FMN + ATP + H(+) = FAD + diphosphate [RHEA:17237]
  riboflavin + ATP = FMN + ADP + H(+) [RHEA:14357]
